Phenylalanine metabolism in unclassified Lachnoclostridium (metagenomic species pangenome msp_0177)
Subsystem of Gut microbiome atlas model msp_0177, a genome-scale metabolic model of unclassified Lachnoclostridium (metagenomic species pangenome msp_0177). It holds 10 reactions.
The model file names no subsystems; reactions are grouped by the subsystem or pathway that their identifiers have in BiGG, VMH, KEGG or MetaCyc, so a group may be only a fragment of its pathway.

1. acetaldehyde:NAD+ oxidoreductase (CoA-acetylating) (rxn00171), EC 1.2.1.10
   NAD + CoA + Acetaldehyde => NADH + Acetyl-CoA + H+  (cytosol)

2. L-Phenylalanine:2-oxoglutarate aminotransferase (rxn00493), EC 2.6.1.1, 2.6.1.1, 2.6.1.9, 2.6.1.5, 2.6.1.57, 2.6.1.58, 2.6.1.9
   2-Oxoglutarate + L-Phenylalanine <=> L-Glutamate + Phenylpyruvate  (cytosol)

3. L-Phenylalanine carboxy-lyase (rxn00497), EC 4.1.1.28, 4.1.1.53
   L-Phenylalanine + H+ => CO2 + Phenethylamine  (cytosol)

4. N-Benzoylglycine amidohydrolase (rxn01037), EC 3.5.1.32
   H2O + Hippurate <=> Glycine + Benzoate  (cytosol)

5. S-Adenosyl-L-methionine:caffeoyl-CoA 3-O-methyltransferase (rxn01426), EC 2.1.1.104
   S-Adenosyl-L-methionine + Caffeoyl-CoA => S-Adenosyl-homocysteine + H+ + Feruloyl-CoA  (cytosol)

6. Phenylpropanoate:NAD+ delta2-oxidoreductase (rxn01610), EC 1.3.1.31
   NADH + H+ + (E)-Cinnamate => NAD + Phenylpropanoate  (cytosol)

7. 3-phenylpropanoate,NADH:oxygen oxidoreductase (2,3-hydroxylating) (rxn04597), EC 1.14.12.19, 1.14.12.-
   NADH + O2 + H+ + Phenylpropanoate => NAD + cis-3-(3-carboxyethyl)-3,5-cyclohexadiene-1,2-diol  (cytosol)

8. Phenylglyoxylate:NAD+ oxidoreductase (rxn01772), EC 1.2.1.58
   NAD + CoA + Benzoylformate => NADH + CO2 + Benzoyl-CoA  (cytosol)

9. 2-phenylacetamide amidohydrolase (rxn01843), EC 3.5.1.4
   H2O + H+ + 2-Phenylacetamide <=> NH3 + PACT  (cytosol)

10. trans-Cinnamate,NADH:oxygen oxidoreductase (2,3-hydroxylating) (rxn04598), EC 1.14.12.19, 1.14.12.-
   NADH + O2 + H+ + (E)-Cinnamate => NAD + cis-3-(3-Carboxyethenyl)-3,5-cyclohexadiene-1,2-diol  (cytosol)